Nitrogen metabolism in Sanguibacter keddieii DSM 10542
Subsystem of EMBL GEMs Sanguibacter keddieii DSM 10542, a genome-scale metabolic model of Sanguibacter keddieii DSM 10542. It holds 5 reactions and 3 genes.
The model file names no subsystems; reactions are grouped by the subsystem or pathway that their identifiers have in BiGG, VMH, KEGG or MetaCyc, so a group may be only a fragment of its pathway.

1. Agmatine deaminase (AGMDA), EC 3.5.3.12
   Agmatine + H2O => H+ + Ammonium + N-Carbamoylputrescine  (cytosol)

2. N-carbamoylputrescine amidohydrolase (CBPAH)
   2 H+ + 2 H2O + N-Carbamoylputrescine => Bicarbonate + Ammonium + Putrescine  (cytosol)
   Genes: WP_012867404.1

3. GLYCL 2 (GLYCL_2), EC 2.1.2.10
   CO2 + 5,10-Methylenetetrahydrofolate + NADH + Ammonium => Glycine + NAD+ + 5,6,7,8-Tetrahydrofolate  (cytosol)
   Genes: WP_012865092.1

4. Carboxylic acid dissociation (H2CO3D)
   CO2 + H2O <=> Carbonic acid  (cytosol)
   Genes: WP_012867619.1

5. Nitrate reductase (Menaquinol-8) (periplasm) (NO3R2bpp), EC 1.7.99.4
   Menaquinol 8 [cytosol] + Nitrate [periplasm] => Menaquinone 8 [cytosol] + H2O [periplasm] + Nitrite [periplasm]

Genes: WP_012867404.1, WP_012865092.1, WP_012867619.1